UMP biosynthesis via salvage pathway in Trinickia caryophylli

Class: Pyrimidine metabolism. Proteins placed by automatic annotation (unreviewed entries).

Sub-pathway: UMP from uracil
Step 1 of 1: uracil phosphoribosyltransferase (EC 2.4.2.9). Genes: upp (SAMN06295900_11871, A0A1X7GV06)
  UMP + diphosphate = 5-phospho-alpha-D-ribose 1-diphosphate + uracil [RHEA:13017]
